# Cell cycle organisation > mitosis and meiosis > meiotic recombination > meiotic crossover > class I interference-sensitive crossover pathway > accessory protein (BVF1)

Organism: Oryza sativa ssp. japonica
Source: MapMan bin assignment (PLAZA 5.0)

Genes assigned to this bin (1):
- LOC4338221 (uncharacterized LOC4338221)

Identifier: 13.3.5.5.1.9
Parent bin: Cell cycle organisation > mitosis and meiosis > meiotic recombination > meiotic crossover > class I interference-sensitive crossover pathway
